inosine-5'-phosphate biosynthesis II

Organism: Camellia sinensis
Source: TeaCyc enzyme list, placed on PMN pathways by enzyme name (computationally predicted pathway/genome database)

Reaction steps:
1. 5-amino-1-(5-phospho-β-D-ribosyl)imidazole + CO2 <=> 2 H+ + 5-amino-1-(5-phospho-D-ribosyl)imidazole-4-carboxylate (EC 4.1.1.21; AIRCARBOXY-RXN)
   enzyme: phosphoribosylaminoimidazole carboxylase, encoded by CSS0027773, CSS0009274, CSS0035771, CSS0017783, CSS0018975
2. ATP + 5-amino-1-(5-phospho-D-ribosyl)imidazole-4-carboxylate + L-aspartate => H+ + ADP + phosphate + 5'-phosphoribosyl-4-(N-succinocarboxamide)-5-aminoimidazole (EC 6.3.2.6; SAICARSYN-RXN)
   enzyme: phosphoribosylaminoimidazole-succinocarboxamide synthase, encoded by CSS0005507, CSS0046210
3. 5'-phosphoribosyl-4-(N-succinocarboxamide)-5-aminoimidazole => fumarate + 5-amino-1-(5-phospho-D-ribosyl)imidazole-4-carboxamide (EC 4.3.2.2; AICARSYN-RXN)
   enzyme: 5'-phosphoribosyl-4-(N-succinocarboxamide)-5-aminoimidazole lyase, encoded by CSS0022977, CSS0044344, CSS0009728, CSS0010540
4. an N10-formyltetrahydrofolate + 5-amino-1-(5-phospho-D-ribosyl)imidazole-4-carboxamide => a tetrahydrofolate + 5-formamido-1-(5-phospho-D-ribosyl)-imidazole-4-carboxamide (EC 2.1.2.3; AICARTRANSFORM-RXN)
   enzyme: AICAR transformylase, encoded by CSS0018694
5. 5-formamido-1-(5-phospho-D-ribosyl)-imidazole-4-carboxamide => IMP + H2O (EC 3.5.4.10; IMPCYCLOHYDROLASE-RXN)
   enzyme: IMP cyclohydrolase, encoded by CSS0018694

Genes (12): CSS0027773, CSS0009274, CSS0035771, CSS0017783, CSS0018975, CSS0005507, CSS0046210, CSS0022977, CSS0044344, CSS0009728, CSS0010540, CSS0018694

Identifier: PWY-6124
Synonyms: IMP biosynthesis II
Pathway class: Inosine-5'-phosphate Biosynthesis
Part of: superpathway of purine nucleotides de novo biosynthesis I
Linked pathways: 5-amino-1-(5-phospho-β-D-ribosyl)imidazole -> 5-Aminoimidazole Ribonucleotide Biosynthesis
Evidence in the reference record: computational

Summary (from the reference record of this pathway):
Summary from MetaCyc: De novo biosynthesis of purines starts with the synthesis of IMP, which can be converted to all other purines. In the bacterium Escherichia coli IMP is synthesized from 5-amino-1-(5-phospho-β-D-ribosyl)imidazole in 6 steps (see inosine-5'-phosphate biosynthesis I). In eukaryotes the pathway consists of only 5 steps. The difference is in the first two steps, which are replaced in eukaryotes with a single reaction. The first 3 steps of this pathway are catalyzed in the yeast Saccharomyces cerevisiae by individual enzymes, while the last two steps are catalyzed by a single multifunctional enzyme|. Saccharomyces cerevisiae possesses two isozymes of the multifunctional enzyme, encoded by the ADE16 and ADE17 genes. While these isozymes are indistinguishable with respect to activity, cellular location and subunit structure, they do differ in expression levels, and Ade17 is the major isozyme, accounting for approximately 90% activity[PMID 10877846, 9143321].
